KBase model GCF_000317025.1: Transport, Inner Membrane
Organism: Pleurocapsa sp. PCC 7327
25 reactions and 22 genes.
The model file names no subsystems; reactions are grouped by the subsystem or pathway that their identifiers have in BiGG, VMH, KEGG or MetaCyc, so a group may be only a fragment of its pathway.

1. D-glucosamine transport via PEP:Pyr PTS
   Phosphoenolpyruvate [cytosol] + GLUM [extracellular space] ⇌ Pyruvate [cytosol] + D-Glucosamine phosphate [cytosol]
   Genes: PLE7327_RS02225

2. D-fructose transport via PEP:Pyr PTS
   Phosphoenolpyruvate [cytosol] + D-Fructose [extracellular space] ⇌ Pyruvate [cytosol] + D-fructose-1-phosphate [cytosol]
   Genes: PLE7327_RS02225

3. mannitol transport via PEP:Pyr PTS
   Phosphoenolpyruvate [cytosol] + D-Mannitol [extracellular space] ⇌ Pyruvate [cytosol] + D-mannitol-1-phosphate [cytosol]
   Genes: PLE7327_RS02225

4. maltose transport via PEP:Pyr PTS
   Phosphoenolpyruvate [cytosol] + Maltose [extracellular space] ⇌ Pyruvate [cytosol] + maltose-6-phosphate [cytosol]
   Genes: PLE7327_RS02225

5. sucrose transport via PEP:Pyr PTS
   Phosphoenolpyruvate [cytosol] + Sucrose [extracellular space] ⇌ Pyruvate [cytosol] + 6-Phosphosucrose [cytosol]
   Genes: PLE7327_RS02225

6. Galactitol transport via PEP:Pyr PTS
   Phosphoenolpyruvate [cytosol] + Dulcose [extracellular space] ⇌ Pyruvate [cytosol] + Galactitol 1-phosphate [cytosol]
   Genes: PLE7327_RS02225

7. N-Acetyl-D-glucosamine transport via PEP:Pyr PTS
   Phosphoenolpyruvate [cytosol] + N-Acetyl-D-glucosamine [extracellular space] ⇌ Pyruvate [cytosol] + N-Acetyl-D-glucosamine 6-phosphate [cytosol]
   Genes: PLE7327_RS02225

8. arbutin transport via PEP:Pyr PTS
   Phosphoenolpyruvate [cytosol] + Ursin [extracellular space] ⇌ Pyruvate [cytosol] + Arbutin-6P [cytosol]
   Genes: PLE7327_RS02225

9. D-sorbitol transport via PEP:Pyr PTS
   Phosphoenolpyruvate [cytosol] + Sorbitol [extracellular space] ⇌ Pyruvate [cytosol] + Sorbitol 6-phosphate [cytosol]
   Genes: PLE7327_RS02225

10. D-mannose transport via PEP:Pyr PTS
   Phosphoenolpyruvate [cytosol] + D-Mannose [extracellular space] ⇌ Pyruvate [cytosol] + D-mannose-6-phosphate [cytosol]
   Genes: PLE7327_RS02225

11. D-glucose transport via PEP:Pyr PTS
   D-Glucose [extracellular space] + Phosphoenolpyruvate [cytosol] ⇌ Pyruvate [cytosol] + D-glucose-6-phosphate [cytosol]
   Genes: PLE7327_RS02225

12. trehalose transport via PEP:Pyr PTS
   Phosphoenolpyruvate [cytosol] + TRHL [extracellular space] ⇌ Pyruvate [cytosol] + Trehalose 6-phosphate [cytosol]
   Genes: PLE7327_RS02225

13. nonpolar-amino-acid-transporting ATPase, EC 3.6.3.22
   H2O [cytosol] + ATP [cytosol] + L-Leucine [extracellular space] → ADP [cytosol] + Phosphate [cytosol] + H+ [cytosol] + L-Leucine [cytosol]
   Genes: PLE7327_RS04715 or PLE7327_RS02040 or PLE7327_RS18465 or PLE7327_RS18470 or PLE7327_RS07650

14. arginine/ornithine antiporter
   L-Arginine [extracellular space] + Ornithine [cytosol] ⇌ L-Arginine [cytosol] + Ornithine [extracellular space]
   Genes: PLE7327_RS10405

15. spermidine transport via ABC system, EC 3.6.3.31
   H2O [cytosol] + ATP [cytosol] + Spermidine [extracellular space] → ADP [cytosol] + Phosphate [cytosol] + H+ [cytosol] + Spermidine [cytosol]
   Genes: PLE7327_RS04330 and PLE7327_RS21605 and PLE7327_RS04335 and PLE7327_RS03560 and PLE7327_RS21460 and PLE7327_RS03565

16. putrescine transport via ABC system, EC 3.6.3.31
   H2O [cytosol] + ATP [cytosol] + Putrescine [extracellular space] → ADP [cytosol] + Phosphate [cytosol] + H+ [cytosol] + Putrescine [cytosol]
   Genes: PLE7327_RS04330 and PLE7327_RS21605 and PLE7327_RS04335 and PLE7327_RS03560 and PLE7327_RS21460 and PLE7327_RS03565

17. ATP phosphohydrolase (disaccharide-importing), EC 3.6.3.18
   H2O [cytosol] + ATP [cytosol] + Amylotriose [extracellular space] → ADP [cytosol] + Phosphate [cytosol] + H+ [cytosol] + Amylotriose [cytosol]
   Genes: PLE7327_RS03830 and PLE7327_RS13795 and PLE7327_RS13790 and PLE7327_RS21905 and PLE7327_RS03835 and PLE7327_RS00460

18. ATP phosphohydrolase (polar-amino-acid-importing), EC 3.6.3.21
   H2O [cytosol] + ATP [cytosol] + L-Aspartate [extracellular space] → ADP [cytosol] + Phosphate [cytosol] + L-Aspartate [cytosol] + H+ [cytosol]
   Genes: PLE7327_RS11255

19. Maltose-ABC transport, EC 3.6.3.18, 3.6.3.19, 3.A.1.1.-
   H2O [cytosol] + ATP [cytosol] + Maltose [extracellular space] → ADP [cytosol] + Phosphate [cytosol] + H+ [cytosol] + Maltose [cytosol]
   Genes: PLE7327_RS21905 or (PLE7327_RS03830 and PLE7327_RS13795 and PLE7327_RS13790 and PLE7327_RS03835 and PLE7327_RS00460)

20. ATP phosphohydrolase (polar-amino-acid-importing), EC 3.6.3.21
   H2O [cytosol] + ATP [cytosol] + L-Glutamate [extracellular space] → ADP [cytosol] + Phosphate [cytosol] + L-Glutamate [cytosol] + H+ [cytosol]
   Genes: PLE7327_RS11255

21. Glycine betaine transport via ABC system, EC 3.A.1.12.-
   H2O [cytosol] + ATP [cytosol] + BET [extracellular space] → ADP [cytosol] + Phosphate [cytosol] + H+ [cytosol] + BET [cytosol]
   Genes: PLE7327_RS15470 or PLE7327_RS15475

22. nonpolar-amino-acid-transporting ATPase, EC 3.6.3.22
   H2O [cytosol] + ATP [cytosol] + L-Proline [extracellular space] → ADP [cytosol] + Phosphate [cytosol] + H+ [cytosol] + L-Proline [cytosol]
   Genes: PLE7327_RS15470 or PLE7327_RS15475

23. maltohexaose transport via ABC system
   H2O [cytosol] + ATP [cytosol] + Maltohexaose [extracellular space] → ADP [cytosol] + Phosphate [cytosol] + H+ [cytosol] + Maltohexaose [cytosol]
   Genes: (PLE7327_RS03835 and PLE7327_RS13790) or (PLE7327_RS13795 and PLE7327_RS03830) or PLE7327_RS21905 or PLE7327_RS00460

24. nonpolar-amino-acid-transporting ATPase, EC 3.6.3.22
   H2O [cytosol] + ATP [cytosol] + L-Isoleucine [extracellular space] → ADP [cytosol] + Phosphate [cytosol] + H+ [cytosol] + L-Isoleucine [cytosol]
   Genes: PLE7327_RS04715 or PLE7327_RS02040 or PLE7327_RS18465 or PLE7327_RS18470 or PLE7327_RS07650

25. nonpolar-amino-acid-transporting ATPase, EC 3.6.3.22
   H2O [cytosol] + ATP [cytosol] + L-Valine [extracellular space] → ADP [cytosol] + Phosphate [cytosol] + H+ [cytosol] + L-Valine [cytosol]
   Genes: PLE7327_RS04715 or PLE7327_RS02040 or PLE7327_RS18465 or PLE7327_RS18470 or PLE7327_RS07650

Genes: PLE7327_RS02225, PLE7327_RS04715, PLE7327_RS02040, PLE7327_RS18465, PLE7327_RS18470, PLE7327_RS07650, PLE7327_RS10405, PLE7327_RS04330, PLE7327_RS21605, PLE7327_RS04335, PLE7327_RS03560, PLE7327_RS21460, PLE7327_RS03565, PLE7327_RS03830, PLE7327_RS13795, PLE7327_RS13790, PLE7327_RS21905, PLE7327_RS03835, PLE7327_RS00460, PLE7327_RS11255, PLE7327_RS15470, PLE7327_RS15475